MapMan bin: Carbohydrate metabolism > sucrose metabolism > biosynthesis > sucrose-phosphate synthase
Species: Solanum lycopersicum
Database: MapMan bin assignment (MapMan store resource 539)
Identifier: 3.1.2.7
Parent bin: Carbohydrate metabolism > sucrose metabolism > biosynthesis

Genes assigned to this bin (4):
- LOC101055573 (sucrose-phosphate synthase B)
- LOC101055611 (sucrose-phosphate synthase A2)
- Solyc11g045110
- sps (sucrose-phosphate synthase)
